Pathway: Streptomycin biosynthesis - Rhizobium jaguaris
KEGG pathway rjg00521
Organism: Rhizobium jaguaris (Prokaryotes > Bacteria > Alphaproteobacteria > Rhizobium)
Genes are placed on KEGG's reference pathway by orthology. The organism may not use every step.
Class: Metabolism > Biosynthesis of other secondary metabolites

[Reactions]
dTDP-4-oxo-6-deoxy-D-glucose <=> dTDP-4-dehydro-beta-L-rhamnose (R06514, EC 5.1.3.13). Catalysed by dTDP-4-dehydrorhamnose 3,5-epimerase: rfbC (CCGE525_21660).
D-Glucose 1-phosphate <=> D-Glucose 6-phosphate (R08639, EC 5.4.2.2). Catalysed by phosphoglucomutase: CCGE525_17790.
1D-myo-Inositol 3-phosphate => myo-Inositol. 1D-myo-Inositol 3-phosphate + H2O <=> myo-Inositol + Orthophosphate (R01187, EC 3.1.3.25). Catalysed by myo-inositol-1(or 4)-monophosphatase: CCGE525_04995, CCGE525_17210, CCGE525_23550.
myo-Inositol => 2,4,6/3,5-Pentahydroxycyclohexanone. myo-Inositol + NAD+ <=> 2,4,6/3,5-Pentahydroxycyclohexanone + NADH + H+ (R01183, EC 1.1.1.18). Catalysed by myo-inositol 2-dehydrogenase / D-chiro-inositol 1-dehydrogenase: CCGE525_00965, iolG (CCGE525_14670), CCGE525_37680.
D-Glucose => D-Glucose 6-phosphate. ATP + D-Glucose <=> ADP + D-Glucose 6-phosphate (R00299, EC 2.7.1.2). Catalysed by glucokinase: CCGE525_01345; glucokinase: CCGE525_24440.
